MapMan bin: RNA biosynthesis > RNA polymerase II-dependent transcription > transcription co-activation > MEDIATOR complex > head module > component MED20
Species: Daucus carota
Database: MapMan bin assignment (PLAZA 5.0)
Identifier: 15.3.4.4.1.7
Parent bin: RNA biosynthesis > RNA polymerase II-dependent transcription > transcription co-activation > MEDIATOR complex > head module

Genes assigned to this bin (3):
- DCAR_026438
- DCAR_024738
- DCAR_024739
